starch degradation II

Organism: Elaeis guineensis
Source: OilpalmCyc enzyme list, placed on PMN pathways by enzyme name (computationally predicted pathway/genome database)

Steps:
1. starch + n ATP + n H2O => a 6-phosphogluco-amylopectin + n AMP + n phosphate (EC 2.7.9.4; RXN-12203)
   no enzyme is linked to this step in the database
2. a 6-phosphogluco-amylopectin + n ATP + n H2O => a 6-phosphogluco-3-phosphogluco-amylopectin + n AMP + n phosphate (EC 2.7.9.5; RXN-12204)
   no enzyme is linked to this step in the database
3. a 6-phosphogluco-3-phosphogluco-amylopectin + n H2O => an exposed unphosphorylated, unbranched malto-oligosaccharide tail on amylopectin + n phosphate (EC 3.1.3; RXN-12277)
   enzyme: 6-phosophogluco-3-phosphogluco-starch phosphatase, encoded by p5.00_sc00008_p0248, p5.00_sc00475_p0001
4. a 6-phosphogluco-amylopectin + n H2O => an exposed unphosphorylated, unbranched malto-oligosaccharide tail on amylopectin + n phosphate (EC 3.1.3; RXN-12276)
   enzyme: 6-phosophogluco-starch phosphatase, encoded by p5.00_sc00008_p0248, p5.00_sc00475_p0001
   follows step 1
5. an exposed unphosphorylated, unbranched malto-oligosaccharide tail on amylopectin + n H2O => maltose + an exposed unphosphorylated, (α-1,6)-branched malto-oligosaccharide tail on amylopectin (EC 3.2.1.2; RXN-12279)
   no enzyme is linked to this step in the database
   follows step 3
6. an exposed unphosphorylated, (α-1,6)-branched malto-oligosaccharide tail on amylopectin + n H2O => amylopectin + n linear malto-oligosaccharide (EC 3.2.1.68; RXN-12280)
   no enzyme is linked to this step in the database
   follows step 7
7. a linear malto-oligosaccharide + H2O => a linear malto-oligosaccharide + maltose (EC 3.2.1.2; RXN-12384)
   no enzyme is linked to this step in the database
8. a glucan + maltotriose <=> a glucan + D-glucopyranose (EC 2.4.1.25; RXN-12391)
   no enzyme is linked to this step in the database
9. an exposed unphosphorylated, unbranched malto-oligosaccharide tail on amylopectin + n H2O => amylopectin + maltose (EC 3.2.1.2; RXN-12278)
   no enzyme is linked to this step in the database
   follows step 3, 4

Genes (2): p5.00_sc00008_p0248, p5.00_sc00475_p0001

Identifier: PWY-6724
Synonyms: starch mobilization in chloroplast stroma; transitory starch degradation in chloroplast stroma; starch degradation in chloroplast stroma
Pathway class: Starch Degradation
Linked pathways: starch -> starch biosynthesis; D-GLUCOSE -> to cytosol -> sucrose biosynthesis I (from photosynthesis)
Evidence in the reference record: computational, experimental
References: PMID 12508068, 10907795, 15286293, 20443193, 11468361, 9750347, 9761796, 11359613, 12508060, 10652124, 20192737, 17631522, 20018599, 19141707

Summary (from the reference record of this pathway):
General Background Plants accumulate and mobilize starch in both photosynthetic tissue (leaves) and non-photosynthetic storage tissues (such as tuber and seed endosperm). In leaves, starch is synthesized during the light period and is degraded during the dark period. In storage tissues, starch is degraded during tuber sprouting and seed germinating. Except for seed endosperm where starch degradation occurs in an acellular tissue, starch degradation generally occurs in the plastids (chloroplast of leaves and amyloplast of tubers) where starch accumulates. Isoforms of the starch degradation enzymes are also found and in many cases abundant in extra-plastidic subcellular locations in leaves and tubers. Their physiological functions are not well understood [PMID 20192737]. About This Pathway In leaves, starch biosynthesis leads to the formation of granules in the chloroplast stroma during the light period and the granules are degraded during the dark period. The starch granules have very complex structures. Starch is composed of two different polyglucan chains, amylopectins and α-amyloses. The amylopectin chains form double helices that are tightly packed in layers of crystalline lamellae. Starch degradation must proceed from the outside of these granules and requires the disruption of the tight association between amylopectin chains [PMID 20192737]. Recent work has helped to reveal multiple enzymes that are involved in making the exterior polyglucan chains on the starch polymers more accessible to hydrolytic degradation. Notably, in Arabidopsis two enzymes, glucan, water dikinase (GWD) [PMID 16914145, 17666166] and phosphoglucan, water dikinase (PWD) [PMID 15686522, 15618411] sequentially catalyze the addition of phosphate to the C6 and then the C3 residues of glucosyl residues in the amylopectin chains to move them from an insoluble to a soluble state [PMID 19325165, 20192737]. The SEX4 glucan phosphatase can help to make these soluble chains better substrates for the hydrolytic activity of β-amylases by removing the phosphates residues [PMID 20192737]. β-amylases such as BAM3 remove maltose units from the α-1,4-linked unbranched chains of the amylopectin. Maltose is then transported out of the chloroplast for inclusion in various cytosolic sugar metabolism pathways. As BAM3 and other chloroplastic β-amylases release maltose from the exposed chains, they eventually encounter branch points introduced by α-1,6-linked glucosyl residues. Glucoses linked in this manner are not substrates for β-amylases so these enzymes cannot act on the exposed chains again until a debranching enzyme, such as isoamylase 3 (ISA3) removes the α-1,6 linkages. Chloroplastic β-amylases can then continue to release maltose units for export. Malto-oligosaccharide chains containing fewer than four glucosyl residues can be acted on by DPE1 or other chloroplastic disproportionating enzymes to release glucose. This glucose is also be transported to the cytosol for use in sugar metabolism [PMID 20192737]. Though it is not depicted in this pathway, Chloroplastic β-amylases enzymes also likey act on any α-1,4-linked-malto-oligosaccharide chains that are free in the stroma that contain at least four glucose residues [PMID 20192737]. In some species, including Chlamydomonas reinhardtii [PMID 17018036]and Oryza sativa (rice) [PMID 18621947], the malto-oligosaccharides may also be broken down to α-D-glucose 1-phosphate by malto-oligosaccharide phosphorylase enzymes (see reaction). Although a chloroplastic enzyme with this activity can be found in Arabidopsis (PHS1), there is no evidence that it actually participates in starch degradation in that species [PMID 15173560]. In general, the potential in planta role of these enzymes in starch degradation remains a matter of on-going debate and investigation [PMID 20192737].
